Pathway: Protein export - Alicyclobacillus sp. SO9
KEGG pathway alic03060
Organism: Alicyclobacillus sp. SO9 (Prokaryotes > Bacteria > Bacilli > Alicyclobacillus)
The steps and any description are KEGG's general ones. This genome's genes are matched to them by orthology.
Only part of this genome's gene assignments is listed here.
Class: Genetic Information Processing > Folding, sorting and degradation

[Genes]
- secA (GI364_19810): preprotein translocase subunit SecA [K03070; EC 7.4.2.8]
- secE (GI364_22180): preprotein translocase subunit SecE [K03073]
- secG (GI364_05795): preprotein translocase subunit SecG [K03075]
- secY (GI364_22005): preprotein translocase subunit SecY [K03076]
- lepB (GI364_01050): signal peptidase I [K03100; EC 3.4.21.89]
- lepB (GI364_19350): signal peptidase I [K03100; EC 3.4.21.89]
- lepB (GI364_21650): signal peptidase I [K03100; EC 3.4.21.89]
- ffh (GI364_10480): signal recognition particle subunit SRP54 [K03106; EC 3.6.5.4]
- ftsY (GI364_10470): fused signal recognition particle receptor [K03110]
- tatA (GI364_22495): sec-independent protein translocase protein TatA [K03116]
- tatC (GI364_22490): sec-independent protein translocase protein TatC [K03118]
- yajC (GI364_16090): preprotein translocase subunit YajC [K03210]
- yidC (GI364_24515): YidC/Oxa1 family membrane protein insertase [K03217]
- secD (GI364_20245): SecD/SecF fusion protein [K12257]
